A KEGG organism pathway
Organism: Hordeum vulgare subsp. vulgare (domesticated barley) (Eukaryotes > Plants > Monocots > Grass family)
Projected from a reference pathway through KEGG orthologs, so not all of it need apply to this organism.

## Reactions
  GDP-L-fucose + [Protein]-L-serine <=> GDP + G13052 (R09295, EC 2.4.1.221). Catalysed by peptide-O-fucosyltransferase: 123425613.
  UDP-N-acetyl-D-glucosamine + [Protein]-L-serine <=> UDP + G12573 (R09304, EC 2.4.1.255). Catalysed by protein O-GlcNAc transferase: 123406158, 123426467.

## Other genes on the map
  123445019: peptidyl serine alpha-galactosyltransferase [K20781; EC 2.4.1.-]
  123425506: arabinosyltransferase [K20783; EC 2.4.2.-]
  123448499: arabinosyltransferase [K20784; EC 2.4.2.-]

Name of this pathway: Other types of O-glycan biosynthesis - Hordeum vulgare subsp. vulgare (domesticated barley)
KEGG pathway hvg00514
Class: Metabolism > Glycan biosynthesis and metabolism

O-linked glycosylation is the attachment of monosaccharides to the hydroxyl groups of amino acids, mostly serine and threonine, and is found in eukaryotes, archaea and bacteria. O-glycans exhibit diverse types of modifications where the innermost monosaccharide is N-acetylgalactosamine (map00512), mannose in mammals (map00515), and others (this map) including N-acetylglucosamine, fucose, glucose, galactose, mannose in yeast and arabinose in plants.
